Transport, Inner Membrane in Desulfobacterium autotrophicum HRM2 (part 1 of 2)
Subsystem of EMBL GEMs Desulfobacterium autotrophicum HRM2, a genome-scale metabolic model of Desulfobacterium autotrophicum HRM2. It holds 147 reactions and 99 genes.
The model file names no subsystems; reactions are grouped by the subsystem or pathway that their identifiers have in BiGG, VMH, KEGG or MetaCyc, so a group may be only a fragment of its pathway.

1. 2-Acyl-sn-glycero-3-phosphatidate (n-C12:0) transporter via facilitated diffusion (periplasm) (2AGPA120tipp)
   2-dodecanoyl-sn-glycerol 3-phosphate [periplasm] → 2-dodecanoyl-sn-glycerol 3-phosphate [cytosol]

2. 2-Acyl-sn-glycero-3-phosphatidate (n-C14:0) transporter via facilitated diffusion (periplasm) (2AGPA140tipp)
   2-tetradecanoyl-sn-glycerol 3-phosphate [periplasm] → 2-tetradecanoyl-sn-glycerol 3-phosphate [cytosol]

3. 2-Acyl-sn-glycero-3-phosphatidate (n-C14:1) transporter via facilitated diffusion (periplasm) (2AGPA141tipp)
   2-tetradec-7-enoyl-sn-glycerol 3-phosphate [periplasm] → 2-tetradec-7-enoyl-sn-glycerol 3-phosphate [cytosol]

4. 2-Acyl-sn-glycero-3-phosphatidate (n-C16:0) transporter via facilitated diffusion (periplasm) (2AGPA160tipp)
   2-hexadecanoyl-sn-glycerol 3-phosphate [periplasm] → 2-hexadecanoyl-sn-glycerol 3-phosphate [cytosol]

5. 2-Acyl-sn-glycero-3-phosphatidate (n-C16:1) transporter via facilitated diffusion (periplasm) (2AGPA161tipp)
   2-hexadec-9-enoyl-sn-glycerol 3-phosphate [periplasm] → 2-hexadec-9-enoyl-sn-glycerol 3-phosphate [cytosol]

6. 2-Acyl-sn-glycero-3-phosphatidate (n-C18:0) transporter via facilitated diffusion (periplasm) (2AGPA180tipp)
   2-octadecanoyl-sn-glycerol 3-phosphate [periplasm] → 2-octadecanoyl-sn-glycerol 3-phosphate [cytosol]

7. 2-Acyl-sn-glycero-3-phosphatidate (n-C18:1) transporter via facilitated diffusion (periplasm) (2AGPA181tipp)
   2-octadec-11-enoyl-sn-glycerol 3-phosphate [periplasm] → 2-octadec-11-enoyl-sn-glycerol 3-phosphate [cytosol]

8. 2-Acyl-sn-glycero-3-phosphoethanolamine (n-C12:0) transporter via facilitated diffusion (periplasm) (2AGPE120tipp)
   2-Acyl-sn-glycero-3-phosphoethanolamine (n-C12:0) [periplasm] → 2-Acyl-sn-glycero-3-phosphoethanolamine (n-C12:0) [cytosol]

9. 2-Acyl-sn-glycero-3-phosphoethanolamine (n-C14:0) transporter via facilitated diffusion (periplasm) (2AGPE140tipp)
   2-Acyl-sn-glycero-3-phosphoethanolamine (n-C14:0) [periplasm] → 2-Acyl-sn-glycero-3-phosphoethanolamine (n-C14:0) [cytosol]

10. 2-Acyl-sn-glycero-3-phosphoethanolamine (n-C14:1) transporter via facilitated diffusion (periplasm) (2AGPE141tipp)
   2-Acyl-sn-glycero-3-phosphoethanolamine (n-C14:1) [periplasm] → 2-Acyl-sn-glycero-3-phosphoethanolamine (n-C14:1) [cytosol]

11. 2-Acyl-sn-glycero-3-phosphoethanolamine (n-C16:0) transporter via facilitated diffusion (periplasm) (2AGPE160tipp)
   2-Acyl-sn-glycero-3-phosphoethanolamine (n-C16:0) [periplasm] → 2-Acyl-sn-glycero-3-phosphoethanolamine (n-C16:0) [cytosol]

12. 2-Acyl-sn-glycero-3-phosphoethanolamine (n-C16:1) transporter via facilitated diffusion (periplasm) (2AGPE161tipp)
   2-Acyl-sn-glycero-3-phosphoethanolamine (n-C16:1) [periplasm] → 2-Acyl-sn-glycero-3-phosphoethanolamine (n-C16:1) [cytosol]

13. 2-Acyl-sn-glycero-3-phosphoethanolamine (n-C18:0) transporter via facilitated diffusion (periplasm) (2AGPE180tipp)
   2-Acyl-sn-glycero-3-phosphoethanolamine (n-C18:0) [periplasm] → 2-Acyl-sn-glycero-3-phosphoethanolamine (n-C18:0) [cytosol]

14. 2-Acyl-sn-glycero-3-phosphoethanolamine (n-C18:1) transporter via facilitated diffusion (periplasm) (2AGPE181tipp)
   2-Acyl-sn-glycero-3-phosphoethanolamine (n-C18:1) [periplasm] → 2-Acyl-sn-glycero-3-phosphoethanolamine (n-C18:1) [cytosol]

15. 2-Acyl-sn-glycero-3-phosphoglycerol (n-C12:0) transporter via facilitated diffusion (periplasm) (2AGPG120tipp)
   2-Acyl-sn-glycero-3-phosphoglycerol (n-C12:0) [periplasm] → 2-Acyl-sn-glycero-3-phosphoglycerol (n-C12:0) [cytosol]

16. 2-Acyl-sn-glycero-3-phosphoglycerol (n-C14:0) transporter via facilitated diffusion (periplasm) (2AGPG140tipp)
   2-Acyl-sn-glycero-3-phosphoglycerol (n-C14:0) [periplasm] → 2-Acyl-sn-glycero-3-phosphoglycerol (n-C14:0) [cytosol]

17. 2-Acyl-sn-glycero-3-phosphoglycerol (n-C14:1) transporter via facilitated diffusion (periplasm) (2AGPG141tipp)
   2-Acyl-sn-glycero-3-phosphoglycerol (n-C14:1) [periplasm] → 2-Acyl-sn-glycero-3-phosphoglycerol (n-C14:1) [cytosol]

18. 2-Acyl-sn-glycero-3-phosphoglycerol (n-C16:0) transporter via facilitated diffusion (periplasm) (2AGPG160tipp)
   2-Acyl-sn-glycero-3-phosphoglycerol (n-C16:0) [periplasm] → 2-Acyl-sn-glycero-3-phosphoglycerol (n-C16:0) [cytosol]

19. 2-Acyl-sn-glycero-3-phosphoglycerol (n-C16:1) transporter via facilitated diffusion (periplasm) (2AGPG161tipp)
   2-Acyl-sn-glycero-3-phosphoglycerol (n-C16:1) [periplasm] → 2-Acyl-sn-glycero-3-phosphoglycerol (n-C16:1) [cytosol]

20. 2-Acyl-sn-glycero-3-phosphoglycerol (n-C18:0) transporter via facilitated diffusion (periplasm) (2AGPG180tipp)
   2-Acyl-sn-glycero-3-phosphoglycerol (n-C18:0) [periplasm] → 2-Acyl-sn-glycero-3-phosphoglycerol (n-C18:0) [cytosol]

21. 2-Acyl-sn-glycero-3-phosphoglycerol (n-C18:1) transporter via facilitated diffusion (periplasm) (2AGPG181tipp)
   2-Acyl-sn-glycero-3-phosphoglycerol (n-C18:1) [periplasm] → 2-Acyl-sn-glycero-3-phosphoglycerol (n-C18:1) [cytosol]

22. 2DHGLCNkt tpp (2DHGLCNkt_tpp)
   H+ [periplasm] + 2-Dehydro-D-gluconate [periplasm] → H+ [cytosol] + 2-Dehydro-D-gluconate [cytosol]

23. Na+/Isovalerate symport (periplasm) (3MBt4pp)
   Sodium [periplasm] + 3-Methylbutanoic acid [periplasm] → Sodium [cytosol] + 3-Methylbutanoic acid [cytosol]

24. 4 hydroxyphenylacetate transport in via proton symport periplasm (4HOXPACt2pp)
   H+ [periplasm] + 4-Hydroxyphenylacetate [periplasm] → H+ [cytosol] + 4-Hydroxyphenylacetate [cytosol]
   Genes: WP_015905182.1

25. Acetoacetate transport via proton symport  (periplasm) (ACACt2pp)
   Acetoacetate [periplasm] + H+ [periplasm] ⇌ Acetoacetate [cytosol] + H+ [cytosol]
   Genes: WP_015906096.1

26. L-alanine transport via ABC system (periplasm) (ALAabcpp)
   ATP [cytosol] + H2O [cytosol] + L-Alanine [periplasm] → ADP [cytosol] + L-Alanine [cytosol] + H+ [cytosol] + Phosphate [cytosol]
   Genes: (WP_012662646.1 and WP_012662647.1 and WP_012662648.1 and WP_012662649.1 and WP_012662650.1) or (WP_012662646.1 and WP_012662647.1 and WP_012662648.1 and WP_012662649.1 and WP_012662858.1)

27. D-alanyl-D-alanine (DalaDala) transport via ABC system (periplasm) (ALAALAabcpp)
   ATP [cytosol] + H2O [cytosol] + D-Alanyl-D-alanine [periplasm] → ADP [cytosol] + D-Alanyl-D-alanine [cytosol] + H+ [cytosol] + Phosphate [cytosol]
   Genes: WP_015906316.1 and WP_015906317.1 and WP_015906318.1 and WP_015906319.1 and WP_015906320.1

28. L-aspartate transport via ABC system (periplasm) (ASPabcpp), EC 3.6.3.21
   ATP [cytosol] + H2O [cytosol] + L-Aspartate [periplasm] → ADP [cytosol] + L-Aspartate [cytosol] + H+ [cytosol] + Phosphate [cytosol]
   Genes: (WP_012662902.1 and WP_012662903.1 and WP_012662904.1 and WP_015906411.1) or (WP_012663195.1 and WP_012663196.1 and WP_012663197.1 and WP_012663198.1) or (WP_012663195.1 and WP_012663197.1 and WP_012663198.1 and WP_015906155.1)

29. L-asparate transport via proton symport (3 H) (periplasm) (ASPt2_3pp)
   L-Aspartate [periplasm] + 3 H+ [periplasm] → L-Aspartate [cytosol] + 3 H+ [cytosol]
   Genes: WP_012663223.1

30. L-aspartate transport in via proton symport (periplasm) (ASPt2pp)
   L-Aspartate [periplasm] + H+ [periplasm] → L-Aspartate [cytosol] + H+ [cytosol]
   Genes: WP_015904279.1

31. Butanol transport via proton symport (periplasm) (BTOHt2rpp)
   H+ [periplasm] + Butanol [periplasm] ⇌ H+ [cytosol] + Butanol [cytosol]

32. Butanesulfonate transport via ABC system (periplasm) (BUTSO3abcpp)
   ATP [cytosol] + H2O [cytosol] + Butanesulfonate [periplasm] → ADP [cytosol] + Butanesulfonate [cytosol] + H+ [cytosol] + Phosphate [cytosol]
   Genes: WP_012663153.1 and WP_012663154.1 and WP_015904775.1

33. Butyrate transport via proton symport, reversible (periplasm) (BUTt2rpp)
   Butyrate (n-C4:0) [periplasm] + H+ [periplasm] ⇌ Butyrate (n-C4:0) [cytosol] + H+ [cytosol]
   Genes: WP_015906096.1

34. L-Cysteinylglycine (Cys-Gly) transport via ABC system (periplasm) (CGLYabcpp)
   ATP [cytosol] + H2O [cytosol] + Cys-Gly [periplasm] → ADP [cytosol] + Cys-Gly [cytosol] + H+ [cytosol] + Phosphate [cytosol]
   Genes: WP_015906316.1 and WP_015906317.1 and WP_015906318.1 and WP_015906319.1 and WP_015906320.1

35. Choline transport via ABC system (periplasm) (CHLabcpp)
   ATP [cytosol] + H2O [cytosol] + Choline [periplasm] → ADP [cytosol] + Choline [cytosol] + H+ [cytosol] + Phosphate [cytosol]
   Genes: (WP_015904806.1 and WP_015904810.1 and WP_015904811.1) or (WP_015904806.1 and WP_015904811.1 and WP_083776595.1)

36. Choline transport via proton symport (periplasm) (CHLt2pp)
   Choline [periplasm] + H+ [periplasm] → Choline [cytosol] + H+ [cytosol]
   Genes: WP_012663109.1

37. Chitobiose transport via PEP:Pyr PTS (periplasm) (CHTBSptspp)
   Phosphoenolpyruvate [cytosol] + N,N'-diacetylchitobiose [periplasm] → Diacetylchitobiose-6-phosphate [cytosol] + Pyruvate [cytosol]
   Genes: WP_015903790.1

38. CO2 transporter via diffusion (periplasm) (CO2tpp)
   CO2 [periplasm] ⇌ CO2 [cytosol]
   Genes: none (spontaneous)

39. L-carnitine transport via ABC system (periplasm) (CRNabcpp)
   ATP [cytosol] + H2O [cytosol] + L-Carnitine [periplasm] → ADP [cytosol] + L-Carnitine [cytosol] + H+ [cytosol] + Phosphate [cytosol]
   Genes: (WP_015904806.1 and WP_015904810.1 and WP_015904811.1) or (WP_015904806.1 and WP_015904811.1 and WP_083776595.1)

40. L-carnitine outward transport (H+ antiport) (CRNt2rpp)
   L-Carnitine [periplasm] + H+ [periplasm] ⇌ L-Carnitine [cytosol] + H+ [cytosol]

41. Carnitine/butyrobetaine antiporter (periplasm) (CRNt7pp)
   Gamma-butyrobetaine [cytosol] + L-Carnitine [periplasm] → L-Carnitine [cytosol] + Gamma-butyrobetaine [periplasm]
   Genes: WP_083776508.1

42. D-alanine transport in via proton symport (periplasm) (DALAt2pp)
   D-Alanine [periplasm] + H+ [periplasm] → D-Alanine [cytosol] + H+ [cytosol]

43. Ethanesulfonate transport via ABC system (periplasm) (ETHSO3abcpp)
   ATP [cytosol] + H2O [cytosol] + Ethanesulfonate [periplasm] → ADP [cytosol] + Ethanesulfonate [cytosol] + H+ [cytosol] + Phosphate [cytosol]
   Genes: (WP_012662525.1 and WP_012662526.1 and WP_012662527.1) or (WP_012663153.1 and WP_012663154.1 and WP_015904775.1)

44. Ethanol reversible transport via diffusion (periplasm) (ETOHtrpp)
   Ethanol [periplasm] ⇌ Ethanol [cytosol]
   Genes: none (spontaneous)

45. Iron (III) transport via ABC system (GTP) (periplasm) (FE3Gabcpp)
   GTP [cytosol] + H2O [cytosol] + Fe3+ [periplasm] → Fe3+ [cytosol] + GDP [cytosol] + H+ [cytosol] + Phosphate [cytosol]
   Genes: WP_015902979.1

46. Fumarate transport via proton symport (3 H) (periplasm) (FUMt2_3pp)
   Fumarate [periplasm] + 3 H+ [periplasm] → Fumarate [cytosol] + 3 H+ [cytosol]
   Genes: WP_012663223.1

47. Succinate:fumarate antiporter (periplasm) (SUCFUMtpp)
   Succinate [cytosol] + Fumarate [periplasm] ⇌ Fumarate [cytosol] + Succinate [periplasm]
   Genes: WP_012663223.1

48. Succintate transport via proton symport (3 H) (periplasm) (SUCCt2_3pp)
   3 H+ [periplasm] + Succinate [periplasm] → 3 H+ [cytosol] + Succinate [cytosol]
   Genes: WP_012663223.1

49. Citrate transport via succinate antiport (periplasm) (CITt7pp)
   Succinate [cytosol] + Citrate [periplasm] → Citrate [cytosol] + Succinate [periplasm]
   Genes: WP_015905631.1

50. Sn-glycerol-3-phosphocholine transport via ABC system (periplasm) (G3PCabcpp)
   ATP [cytosol] + H2O [cytosol] + Sn-Glycero-3-phosphocholine [periplasm] → ADP [cytosol] + Sn-Glycero-3-phosphocholine [cytosol] + H+ [cytosol] + Phosphate [cytosol]
   Genes: (WP_012662872.1 and WP_012662873.1 and WP_012662874.1 and WP_012662875.1) or (WP_012662873.1 and WP_012662874.1 and WP_012662875.1 and WP_015903724.1)

51. Sn-glycerol-3-phosphoethanolamine transport via ABC system (periplasm) (G3PEabcpp)
   ATP [cytosol] + H2O [cytosol] + Sn-Glycero-3-phosphoethanolamine [periplasm] → ADP [cytosol] + Sn-Glycero-3-phosphoethanolamine [cytosol] + H+ [cytosol] + Phosphate [cytosol]
   Genes: (WP_012662872.1 and WP_012662873.1 and WP_012662874.1 and WP_012662875.1) or (WP_012662873.1 and WP_012662874.1 and WP_012662875.1 and WP_015903724.1)

52. Sn-glycerol-3-phosphoglycerol transport via ABC system (periplasm) (G3PGabcpp)
   ATP [cytosol] + H2O [cytosol] + Glycerophosphoglycerol [periplasm] → ADP [cytosol] + Glycerophosphoglycerol [cytosol] + H+ [cytosol] + Phosphate [cytosol]
   Genes: (WP_012662872.1 and WP_012662873.1 and WP_012662874.1 and WP_012662875.1) or (WP_012662873.1 and WP_012662874.1 and WP_012662875.1 and WP_015903724.1)

53. Sn-glycerol-3-phosphoethanolamine transport via ABC system (periplasm) (G3PIabcpp)
   ATP [cytosol] + H2O [cytosol] + Sn-Glycero-3-phospho-1-inositol [periplasm] → ADP [cytosol] + Sn-Glycero-3-phospho-1-inositol [cytosol] + H+ [cytosol] + Phosphate [cytosol]
   Genes: (WP_012662872.1 and WP_012662873.1 and WP_012662874.1 and WP_012662875.1) or (WP_012662873.1 and WP_012662874.1 and WP_012662875.1 and WP_015903724.1)

54. Sn-glycerol-3-phosphoserine transport via ABC system (periplasm) (G3PSabcpp)
   ATP [cytosol] + H2O [cytosol] + Glycerophosphoserine [periplasm] → ADP [cytosol] + Glycerophosphoserine [cytosol] + H+ [cytosol] + Phosphate [cytosol]
   Genes: (WP_012662872.1 and WP_012662873.1 and WP_012662874.1 and WP_012662875.1) or (WP_012662873.1 and WP_012662874.1 and WP_012662875.1 and WP_015903724.1)

55. L-glutamine transport via ABC system (periplasm) (GLNabcpp), EC 3.6.3.21
   ATP [cytosol] + H2O [cytosol] + L-Glutamine [periplasm] → ADP [cytosol] + L-Glutamine [cytosol] + H+ [cytosol] + Phosphate [cytosol]
   Genes: (WP_015905874.1 and WP_041273898.1) or (WP_015904162.1 and WP_015904163.1 and WP_041273898.1)

56. L-glutamate transport via ABC system (periplasm) (GLUabcpp), EC 3.6.3.21
   ATP [cytosol] + H2O [cytosol] + L-Glutamate [periplasm] → ADP [cytosol] + L-Glutamate [cytosol] + H+ [cytosol] + Phosphate [cytosol]
   Genes: (WP_012662902.1 and WP_012662903.1 and WP_012662904.1 and WP_015906411.1) or (WP_012663195.1 and WP_012663196.1 and WP_012663197.1 and WP_012663198.1) or (WP_012663195.1 and WP_012663197.1 and WP_012663198.1 and WP_015906155.1)

57. 4-aminobutyrate/glutamate antiport (periplasm) (GLUABUTt7pp)
   4-Aminobutanoate [cytosol] + L-Glutamate [periplasm] ⇌ L-Glutamate [cytosol] + 4-Aminobutanoate [periplasm]
   Genes: WP_015903483.1

58. L-glutamate transport via proton symport, reversible (periplasm) (GLUt2rpp)
   L-Glutamate [periplasm] + H+ [periplasm] ⇌ L-Glutamate [cytosol] + H+ [cytosol]
   Genes: WP_015904279.1

59. Sn-Glycerol 3-phosphate transport via ABC system (periplasm) (GLYC3Pabcpp), EC 3.6.3.20
   ATP [cytosol] + H2O [cytosol] + Glycerol 3-phosphate [periplasm] → ADP [cytosol] + Glycerol 3-phosphate [cytosol] + H+ [cytosol] + Phosphate [cytosol]
   Genes: (WP_012662872.1 and WP_012662873.1 and WP_012662874.1 and WP_012662875.1) or (WP_012662873.1 and WP_012662874.1 and WP_012662875.1 and WP_015903724.1)

60. Glycolate transport via proton symport, reversible (periplasm) (GLYCLTt2rpp)
   Glycolate [periplasm] + H+ [periplasm] ⇌ Glycolate [cytosol] + H+ [cytosol]
   Genes: WP_015904682.1

61. Glycerol transport via channel (periplasm) (GLYCtpp)
   Glycerol [cytosol] ⇌ Glycerol [periplasm]
   Genes: none (spontaneous)

62. H2O transport via diffusion (periplasm) (H2Otpp)
   H2O [periplasm] ⇌ H2O [cytosol]
   Genes: none (spontaneous)

63. Hydrogen transport diffusion (periplasm) (H2tpp)
   H2 [periplasm] ⇌ H2 [cytosol]
   Genes: none (spontaneous)

64. Hexanoate transport via proton symport, reversible (periplasm) (HEXt2rpp)
   H+ [periplasm] + Hexanoate (n-C6:0) [periplasm] ⇌ H+ [cytosol] + Hexanoate (n-C6:0) [cytosol]
   Genes: WP_015906096.1

65. L-histidine transport via ABC system (periplasm) (HISabcpp), EC 3.6.3.21
   ATP [cytosol] + H2O [cytosol] + L-Histidine [periplasm] → ADP [cytosol] + H+ [cytosol] + L-Histidine [cytosol] + Phosphate [cytosol]
   Genes: (WP_015905874.1 and WP_041273898.1) or (WP_012662902.1 and WP_012662903.1 and WP_012662904.1 and WP_015906411.1)

66. L-isoleucine transport via ABC system (periplasm) (ILEabcpp)
   ATP [cytosol] + H2O [cytosol] + L-Isoleucine [periplasm] → ADP [cytosol] + H+ [cytosol] + L-Isoleucine [cytosol] + Phosphate [cytosol]
   Genes: (WP_012662902.1 and WP_012662903.1 and WP_012662904.1 and WP_015906411.1) or (WP_012662646.1 and WP_012662647.1 and WP_012662648.1 and WP_012662649.1 and WP_012662650.1) or (WP_012662646.1 and WP_012662647.1 and WP_012662648.1 and WP_012662649.1 and WP_012662858.1) or (WP_015905916.1 and WP_015906439.1 and WP_015906440.1 and WP_015906441.1 and WP_015906442.1)

67. Isethionate transport via ABC system (periplasm) (ISETACabcpp)
   ATP [cytosol] + H2O [cytosol] + Isethionic acid [periplasm] → ADP [cytosol] + H+ [cytosol] + Isethionic acid [cytosol] + Phosphate [cytosol]
   Genes: (WP_012662525.1 and WP_012662526.1 and WP_012662527.1) or (WP_012663153.1 and WP_012663154.1 and WP_015904775.1)

68. KDO(2)-lipid IV A transport via ABC system (periplasm) (K2L4Aabcpp)
   ATP [cytosol] + H2O [cytosol] + KDO(2)-lipid IV(A) [cytosol] → ADP [cytosol] + H+ [cytosol] + Phosphate [cytosol] + KDO(2)-lipid IV(A) [periplasm]
   Genes: WP_015905174.1 or WP_041273171.1

69. L-leucine transport via ABC system (periplasm) (LEUabcpp)
   ATP [cytosol] + H2O [cytosol] + L-Leucine [periplasm] → ADP [cytosol] + H+ [cytosol] + L-Leucine [cytosol] + Phosphate [cytosol]
   Genes: (WP_012662646.1 and WP_012662647.1 and WP_012662648.1 and WP_012662649.1) or (WP_012662902.1 and WP_012662903.1 and WP_012662904.1 and WP_015906411.1) or (WP_012662646.1 and WP_012662647.1 and WP_012662648.1 and WP_012662649.1 and WP_012662650.1) or (WP_012662646.1 and WP_012662647.1 and WP_012662648.1 and WP_012662649.1 and WP_012662858.1) or (WP_015905916.1 and WP_015906439.1 and WP_015906440.1 and WP_015906441.1 and WP_015906442.1)

70. Malate transport via proton symport (3 H) (periplasm) (MALt2_3pp)
   3 H+ [periplasm] + L-Malate [periplasm] → 3 H+ [cytosol] + L-Malate [cytosol]
   Genes: WP_012663223.1

71. Methanol reversible transport via diffusion (periplasm) (MEOHtrpp)
   Methanol [periplasm] ⇌ Methanol [cytosol]
   Genes: none (spontaneous)

72. L-methionine transport via ABC system (periplasm) (METabcpp)
   ATP [cytosol] + H2O [cytosol] + L-Methionine [periplasm] → ADP [cytosol] + H+ [cytosol] + L-Methionine [cytosol] + Phosphate [cytosol]
   Genes: WP_012662902.1 and WP_012662903.1 and WP_012662904.1 and WP_015906411.1

73. Methanesulfonate transport via ABC system (periplasm) (MSO3abcpp)
   ATP [cytosol] + H2O [cytosol] + Methanesulfonate [periplasm] → ADP [cytosol] + H+ [cytosol] + Methanesulfonate [cytosol] + Phosphate [cytosol]
   Genes: (WP_012662525.1 and WP_012662526.1 and WP_012662527.1) or (WP_012663153.1 and WP_012663154.1 and WP_015904775.1)

74. Nitrogen exchange, diffusion (periplasm) (N2trpp)
   Nitrogen [periplasm] ⇌ Nitrogen [cytosol]

75. Nitrate transport in via proton symport (periplasm) (NO3t2pp)
   H+ [periplasm] + Nitrate [periplasm] → H+ [cytosol] + Nitrate [cytosol]
   Genes: WP_015905285.1

76. Ornithine transport via ABC system (periplasm) (ORNabcpp), EC 3.6.3.21
   ATP [cytosol] + H2O [cytosol] + Ornithine [periplasm] → ADP [cytosol] + H+ [cytosol] + Ornithine [cytosol] + Phosphate [cytosol]
   Genes: WP_015903124.1 and WP_015903125.1 and WP_015903126.1 and WP_015903127.1

77. Oxalate:Formate antiporter (periplasm) (OXFOt4pp)
   Formate [cytosol] + Oxalate [periplasm] ⇌ Oxalate [cytosol] + Formate [periplasm]
   Genes: WP_015904724.1

78. Phosphatidate transport via ABC system (n-C12:0, periplasm) (PA120abcpp)
   ATP [cytosol] + H2O [cytosol] + 1,2-didodecanoyl-sn-glycerol 3-phosphate [cytosol] → ADP [cytosol] + H+ [cytosol] + Phosphate [cytosol] + 1,2-didodecanoyl-sn-glycerol 3-phosphate [periplasm]
   Genes: WP_015905174.1 or WP_041273171.1

79. Phosphatidate transport via ABC system (n-C14:0, periplasm) (PA140abcpp)
   ATP [cytosol] + H2O [cytosol] + 1,2-ditetradecanoyl-sn-glycerol 3-phosphate [cytosol] → ADP [cytosol] + H+ [cytosol] + Phosphate [cytosol] + 1,2-ditetradecanoyl-sn-glycerol 3-phosphate [periplasm]
   Genes: WP_015905174.1 or WP_041273171.1